Organism: Hydrogenophaga crocea. Proteins placed by automatic annotation (unreviewed entries).

Sub-pathway: (S)-3-hydroxy-3-methylglutaryl-CoA from (R)-mevalonate
Step 1 of 1: hydroxymethylglutaryl-CoA reductase (EC 1.1.1.88). Genes: G9Q37_15335 (A0A6G8IJU9)
  (R)-mevalonate + 2 NAD(+) + CoA = (3S)-3-hydroxy-3-methylglutaryl-CoA + 2 NADH + 2 H(+) [RHEA:14833]

Pathway: (R)-mevalonate degradation (metabolic intermediate metabolism) in Hydrogenophaga crocea.
